EMBL GEMs Coprothermobacter proteolyticus DSM 5265: Glycolysis / Gluconeogenesis
Organism: Coprothermobacter proteolyticus DSM 5265
15 reactions and 21 genes.
The model file names no subsystems; reactions are grouped by the subsystem or pathway that their identifiers have in BiGG, VMH, KEGG or MetaCyc, so a group may be only a fragment of its pathway.

- D-Glycerate 2-phosphate <-> H2O + Phosphoenolpyruvate in the cytosol. Enolase (EC 4.2.1.11), encoded by WP_012544256.1.
- ADP + H+ + Phosphoenolpyruvate -> ATP + Pyruvate in the cytosol. Pyruvate kinase (EC 2.7.1.40), encoded by WP_012544536.1.
- Nicotinamide adenine dinucleotide + Dihydrolipolprotein -> H+ + Nicotinamide adenine dinucleotide - reduced + Lipoylprotein in the cytosol. Glycine-cleavage complex (EC 1.8.1.4), encoded by WP_012544259.1.
- D-Glycerate 2-phosphate <-> 3-Phospho-D-glycerate in the cytosol. Phosphoglycerate mutase (EC 5.4.2.12), encoded by WP_012543828.1 or WP_012544390.1 or WP_012544799.1.
- 3-Phospho-D-glycerate + ATP <-> 3-Phospho-D-glyceroyl phosphate + ADP in the cytosol. Phosphoglycerate kinase (EC 2.7.2.3), encoded by WP_012543521.1.
- Glyceraldehyde 3-phosphate + Nicotinamide adenine dinucleotide + Phosphate <-> 3-Phospho-D-glyceroyl phosphate + H+ + Nicotinamide adenine dinucleotide - reduced in the cytosol. Glyceraldehyde-3-phosphate dehydrogenase (EC 1.2.1.59), encoded by WP_012544352.1.
- D-Fructose 1,6-bisphosphate <-> Dihydroxyacetone phosphate + Glyceraldehyde 3-phosphate in the cytosol. Fructose-bisphosphate aldolase (EC 4.1.2.13), encoded by WP_041735545.1.
- Dihydroxyacetone phosphate <-> Glyceraldehyde 3-phosphate in the cytosol. Triose-phosphate isomerase (EC 5.3.1.1), encoded by WP_012543521.1 or WP_012544357.1.
- D-Fructose 1,6-bisphosphate + H2O -> D-Fructose 6-phosphate + Phosphate in the cytosol. Fructose-bisphosphatase (EC 3.1.3.11), encoded by WP_012543799.1.
- ATP + D-Fructose 6-phosphate -> ADP + D-Fructose 1,6-bisphosphate + H+ in the cytosol. Phosphofructokinase (EC 2.7.1.11), encoded by WP_012544261.1 or WP_012544272.1 or WP_012544741.1.
- D-Glucose 6-phosphate + H2O -> D-Glucose + Phosphate in the cytosol. Glucose-6-phosphate phosphatase (EC 3.1.3.9), encoded by WP_012544044.1.
- ATP + D-Glucose -> ADP + D-Glucose 6-phosphate + H+ in the cytosol. Hexokinase (D-glucose:ATP) (EC 2.7.1.2), encoded by WP_012544399.1.
- Glycogen + Phosphate -> D-Glucose 1-phosphate in the cytosol. Glycogen phosphorylase, encoded by WP_041736169.1.
- ATP + D-Glucose 1-phosphate + H+ -> ADPglucose + Diphosphate in the cytosol. Glucose-1-phosphate adenylyltransferase (EC 2.7.7.27), encoded by WP_012543882.1 or WP_012544361.1.
- ADPglucose -> ADP + Glycogen + H+ in the cytosol. Glycogen synthase (ADPGlc) (EC 2.4.1.21), encoded by WP_012543625.1 or WP_012543751.1.